D-alanine biosynthesis in Senegalia massiliensis

Class: Amino-acid biosynthesis. Proteins placed by automatic annotation (unreviewed entries).

Sub-pathway: D-alanine from L-alanine
Step 1 of 1: alanine racemase (EC 5.1.1.1). Genes: alr (D3Z33_13235, A0A845R2M5)
  L-alanine = D-alanine [RHEA:20249]
